Carnitine biosynthesis in Climacteris rufus

Class: Amine and polyamine biosynthesis. Proteins placed by automatic annotation (unreviewed entries).

Member: trimethyllysine dioxygenase (EC 1.14.11.8). Genes: Tmlhe (CLIRUF_R04310, A0A7K6R2G1)
  N(6),N(6),N(6)-trimethyl-L-lysine + 2-oxoglutarate + O2 = (3S)-3-hydroxy-N(6),N(6),N(6)-trimethyl-L-lysine + succinate + CO2 [RHEA:14181]
Member: gamma-butyrobetaine dioxygenase (EC 1.14.11.1). Genes: Bbox1 (CLIRUF_R11117, A0A7K6RAS4)
  4-(trimethylamino)butanoate + 2-oxoglutarate + O2 = carnitine + succinate + CO2 [RHEA:24028]
